A KEGG organism pathway
Organism: Shewanella piezotolerans (Prokaryotes > Bacteria > other Gammaproteobacteria > Shewanella)
The steps and any description are KEGG's general ones. This genome's genes are matched to them by orthology.

Reaction sequence 1 (genes listed for only part of it):
Step 1: Sulfur-carrier protein => Adenylyl-[sulfur-carrier protein]. Sulfur-carrier protein + ATP <=> Adenylyl-[sulfur-carrier protein] + Diphosphate (R07459, EC 2.7.7.73). Catalysed by sulfur carrier protein ThiS adenylyltransferase: swp_2332.
Step 2: Adenylyl-[sulfur-carrier protein] => Thiocarboxy-[sulfur-carrier protein]. [Enzyme]-S-sulfanylcysteine + Adenylyl-[sulfur-carrier protein] + Reduced acceptor <=> AMP + Thiocarboxy-[sulfur-carrier protein] + [Enzyme]-cysteine + Acceptor (R07461, EC 2.8.1.4). Catalysed by tRNA uracil 4-sulfurtransferase: swp_3614.
Step 3: New starting compound: L-Tyrosine => Iminoglycine. L-Tyrosine + S-Adenosyl-L-methionine + Reduced acceptor <=> Iminoglycine + 4-Cresol + 5'-Deoxyadenosine + L-Methionine + Acceptor (R10246, EC 4.1.99.19). Catalysed by 2-iminoacetate synthase: swp_2336.
Step 4: 1-Deoxy-D-xylulose 5-phosphate + Iminoglycine + Thiocarboxy-[sulfur-carrier protein] => 2-[(2R,5Z)-2-Carboxy-4-methylthiazol-5(2H)-ylidene]ethyl phosphate. 1-Deoxy-D-xylulose 5-phosphate + Iminoglycine + Thiocarboxy-[sulfur-carrier protein] <=> 2-[(2R,5Z)-2-Carboxy-4-methylthiazol-5(2H)-ylidene]ethyl phosphate + Sulfur-carrier protein + 2 H2O (R10247, EC 2.8.1.10). Catalysed by thiazole synthase: swp_2335.
Step 5: 2-[(2R,5Z)-2-Carboxy-4-methylthiazol-5(2H)-ylidene]ethyl phosphate => 2-(2-Carboxy-4-methylthiazol-5-yl)ethyl phosphate. Reaction R09977. No gene is listed for this step.
Step 6: New starting compound: Aminoimidazole ribotide => 4-Amino-2-methyl-5-(phosphooxymethyl)pyrimidine. Aminoimidazole ribotide + S-Adenosyl-L-methionine <=> 4-Amino-2-methyl-5-(phosphooxymethyl)pyrimidine + 5'-Deoxyadenosine + L-Methionine + Formate + CO (R03472, EC 4.1.99.17). Catalysed by phosphomethylpyrimidine synthase: swp_2330.
Step 7: 4-Amino-2-methyl-5-(phosphooxymethyl)pyrimidine => 4-Amino-5-hydroxymethyl-2-methylpyrimidine diphosphate. ATP + 4-Amino-2-methyl-5-(phosphooxymethyl)pyrimidine <=> ADP + 4-Amino-5-hydroxymethyl-2-methylpyrimidine diphosphate (R04509, EC 2.7.4.7). Catalysed by hydroxymethylpyrimidine kinase / phosphomethylpyrimidine kinase / thiamine-phosphate diphosphorylase: swp_2331.
Step 8: 4-Amino-5-hydroxymethyl-2-methylpyrimidine diphosphate + 2-(2-Carboxy-4-methylthiazol-5-yl)ethyl phosphate => Thiamin monophosphate. 4-Amino-5-hydroxymethyl-2-methylpyrimidine diphosphate + 2-(2-Carboxy-4-methylthiazol-5-yl)ethyl phosphate <=> Thiamin monophosphate + Diphosphate + CO2 (R10712, EC 2.5.1.3). Catalysed by hydroxymethylpyrimidine kinase / phosphomethylpyrimidine kinase / thiamine-phosphate diphosphorylase: swp_2331.
Step 9: Thiamin monophosphate => Thiamin diphosphate. ATP + Thiamin monophosphate <=> ADP + Thiamin diphosphate (R00617, EC 2.7.4.16). Catalysed by thiamine-monophosphate kinase: swp_1344.

Reaction sequence 2 (genes listed for only part of it):
Step 1: 5-(2-Hydroxyethyl)-4-methylthiazole => 4-Methyl-5-(2-phosphooxyethyl)thiazole. Reaction R04448. No gene is listed for this step.
Step 2: New starting compound: 4-Amino-5-hydroxymethyl-2-methylpyrimidine => 4-Amino-2-methyl-5-(phosphooxymethyl)pyrimidine. ATP + 4-Amino-5-hydroxymethyl-2-methylpyrimidine <=> ADP + 4-Amino-2-methyl-5-(phosphooxymethyl)pyrimidine (R03471, EC 2.7.1.49). Catalysed by hydroxymethylpyrimidine kinase / phosphomethylpyrimidine kinase / thiamine-phosphate diphosphorylase: swp_2331.
Step 3: 4-Amino-2-methyl-5-(phosphooxymethyl)pyrimidine => 4-Amino-5-hydroxymethyl-2-methylpyrimidine diphosphate. Reaction R04509 (swp_2331), as in step 7 of reaction sequence 1.
Step 4: 4-Amino-5-hydroxymethyl-2-methylpyrimidine diphosphate + 4-Methyl-5-(2-phosphooxyethyl)thiazole => Thiamin monophosphate. 4-Amino-5-hydroxymethyl-2-methylpyrimidine diphosphate + 4-Methyl-5-(2-phosphooxyethyl)thiazole <=> Diphosphate + Thiamin monophosphate (R03223, EC 2.5.1.3). Catalysed by hydroxymethylpyrimidine kinase / phosphomethylpyrimidine kinase / thiamine-phosphate diphosphorylase: swp_2331.

Further reactions:
- Thiamin monophosphate => Thiamine. Thiamin monophosphate + H2O <=> Thiamine + Orthophosphate (R02135, EC 3.1.3.1, 3.1.3.100). Catalysed by alkaline phosphatase: swp_1292, swp_1294, swp_3844, swp_4477; ribosome biogenesis GTPase / thiamine phosphate phosphatase: swp_0779, swp_1893.
- Thiamin diphosphate => Thiamin monophosphate. Thiamin diphosphate + H2O <=> Thiamin monophosphate + Orthophosphate (R00615, EC 3.6.1.-). Catalysed by ribosome biogenesis GTPase / thiamine phosphate phosphatase: swp_0779, swp_1893.
- Thiamin diphosphate => Thiamin triphosphate. Thiamin diphosphate + ADP <=> Thiamin triphosphate + AMP (R11319, EC 2.7.4.3). Catalysed by adenylate kinase: swp_1735.
- D-Glyceraldehyde 3-phosphate + Pyruvate => 1-Deoxy-D-xylulose 5-phosphate. Pyruvate + D-Glyceraldehyde 3-phosphate <=> 1-Deoxy-D-xylulose 5-phosphate + CO2 (R05636, EC 2.2.1.7). Catalysed by 1-deoxy-D-xylulose-5-phosphate synthase: swp_3619.
- [Enzyme]-cysteine + L-Cysteine => [Enzyme]-S-sulfanylcysteine. [Enzyme]-cysteine + L-Cysteine <=> [Enzyme]-S-sulfanylcysteine + L-Alanine (R07460, EC 2.8.1.7). Catalysed by cysteine desulfurase: swp_0039, swp_1694, swp_4605.

Name of this pathway: Thiamine metabolism - Shewanella piezotolerans
KEGG pathway swp00730
Class: Metabolism > Metabolism of cofactors and vitamins

Modules complete in this genome:
- Thiamine biosynthesis, prokaryotes, AIR (+ DXP/tyrosine) => TMP/TPP (M00127)
